1-deoxy-D-xylulose 5-phosphate biosynthesis in Mycobacterium liflandii 128FXT

Class: Metabolic intermediate biosynthesis. Proteins placed by automatic annotation (unreviewed entries).

Sub-pathway: 1-deoxy-D-xylulose 5-phosphate from D-glyceraldehyde 3-phosphate and pyruvate
Step 1 of 1: 1-deoxy-D-xylulose-5-phosphate synthase (EC 2.2.1.7). Genes: dxs1 (MULP_02204, L7V9K1)
  D-glyceraldehyde 3-phosphate + pyruvate + H(+) = 1-deoxy-D-xylulose 5-phosphate + CO2 [RHEA:12605]
